One subsystem of KBase model GCF_000217995.1, a genome-scale metabolic model of Methanosalsum zhilinae DSM 4017: 3 reactions and 1 gene.
The model file names no subsystems; reactions are grouped by the subsystem or pathway that their identifiers have in BiGG, VMH, KEGG or MetaCyc, so a group may be only a fragment of its pathway.

1. Geranylgeranyl-diphosphate:geranylgeranyl-diphosphate geranylgeranyltransferase, EC 2.5.1.32, 2.5.1.99
   2 Geranylgeranyl diphosphate => PPi + H+ + Prephytoene diphosphate  (cytosol)
   Genes: MZHIL_RS04805

2. prephytoene diphosphate:geranylgeranyl-diphosphate geranylgeranyltransferase, EC 2.5.1.32
   Prephytoene diphosphate => PPi + H+ + 15-cis-Phytoene  (cytosol)
   Genes: MZHIL_RS04805

3. prephytoene diphosphate:geranylgeranyl-diphosphate geranylgeranyltransferase, EC 2.5.1.32
   Prephytoene diphosphate => PPi + H+ + Phytoene  (cytosol)
   Genes: MZHIL_RS04805

Subsystem: Carotenoid biosynthesis